Organism: Mus musculus (translated from human by orthology)
Evidence: text mining, prediction, high-throughput screens or automatic expansion of pathway diagrams; not curated as such by hand

Text-mined or predicted regulation:
Transcription factors without a cited paper, each regulates transcription of [this gene product]: Ctcf [ARACNe-GTEx, PAZAR, DoRothEA confidence D]; E2f1, Esr1, Ets1, Hnf4a, Stat1 [PAZAR, DoRothEA confidence D]; Foxa1 [ENCODE-proximal, PAZAR, DoRothEA confidence D]; Myc [ENCODE-proximal]

Target: Rpl7l1
Identifier: Q9D8M4
Protein name: Large ribosomal subunit protein uL30-like 1